A KEGG organism pathway
Organism: Methanomicrobium antiquum (Prokaryotes > Archaea > Methanobacteriota > Methanomicrobium)
The steps and any description are KEGG's general ones. This genome's genes are matched to them by orthology.

## Reactions
Phenylacetic acid => Phenylacetyl-CoA. ATP + Phenylacetic acid + CoA <=> AMP + Diphosphate + Phenylacetyl-CoA (R02539, EC 6.2.1.30). Catalysed by phenylacetate-CoA ligase: L1994_09045, L1994_09050.
Phenylpyruvate <=> L-Phenylalanine. L-Phenylalanine + 2-Oxoglutarate <=> Phenylpyruvate + L-Glutamate (R00694, EC 2.6.1.1, 2.6.1.9). Catalysed by aspartate aminotransferase: L1994_04220, L1994_09355; histidinol-phosphate aminotransferase: hisC (L1994_01575).

Name of this pathway: Phenylalanine metabolism - Methanomicrobium antiquum
KEGG pathway manq00360
Class: Metabolism > Amino acid metabolism
